Thiamine diphosphate biosynthesis in Shewanella pealeana ATCC 700345

Class: Cofactor biosynthesis. Proteins placed by automatic annotation (unreviewed entries).

Sub-pathway: thiamine phosphate from 4-amino-2-methyl-5-diphosphomethylpyrimidine and 4-methyl-5-(2-phosphoethyl)-thiazole
Step 1 of 1: thiamine phosphate synthase (EC 2.5.1.3). Genes: thiE (Spea_2382, A8H565)
  4-methyl-5-(2-phosphooxyethyl)-thiazole + 4-amino-2-methyl-5-(diphosphooxymethyl)pyrimidine + H(+) = thiamine phosphate + diphosphate [RHEA:22328]
  2-(2-carboxy-4-methylthiazol-5-yl)ethyl phosphate + 4-amino-2-methyl-5-(diphosphooxymethyl)pyrimidine + 2 H(+) = thiamine phosphate + CO2 + diphosphate [RHEA:47848]
  2-[(2R,5Z)-2-carboxy-4-methylthiazol-5(2H)-ylidene]ethyl phosphate + 4-amino-2-methyl-5-(diphosphooxymethyl)pyrimidine + 2 H(+) = thiamine phosphate + CO2 + diphosphate [RHEA:47844]

Sub-pathway: thiamine diphosphate from thiamine phosphate
Step 1 of 1: thiamine-phosphate kinase (EC 2.7.4.16). Genes: thiL (Spea_1167, A8H1Q7)
  thiamine phosphate + ATP = thiamine diphosphate + ADP [RHEA:15913]
